One subsystem of Roseitalea-porphyridii (paromita98/RECONSTRUCTION-OF-GENOME-SCALE-METABOLIC-MODEL), a genome-scale metabolic model of Roseitalea porphyridii: 15 reactions and 1 gene.

- H2O + CELB → 2 beta-D-Glucose in the cytosol. cellobiose glucohydrolase (EC 3.2.1.21), encoded by NZ_CP036532_1_1730746_1729478.
- H2O + CELB → 2 D-Glucose in the cytosol. cellobiose glucohydrolase (EC 3.2.1.21), encoded by NZ_CP036532_1_1730746_1729478.
- H2O + alpha-Methyl-D-glucoside ⇌ D-Glucose + Methanol in the cytosol. beta-glucosidase (methyl-alpha-D-glucoside) (EC 3.2.1.21), encoded by NZ_CP036532_1_1730746_1729478.
- H2O + beta-Methylglucoside ⇌ D-Glucose + Methanol in the cytosol. beta-glucosidase (EC 3.2.1.21), encoded by NZ_CP036532_1_1730746_1729478.
- H2O + beta-D-Glucosyl-2-coumarinate → D-Glucose + 2-Coumarinate in the cytosol. beta-D-Glucosyl-2-coumarinate glucohydrolase (EC 3.2.1.21), encoded by NZ_CP036532_1_1730746_1729478.
- H2O + D-Glucoside → D-Glucose + ROH in the cytosol. D-Glucoside glucohydrolase (EC 3.2.1.21), encoded by NZ_CP036532_1_1730746_1729478.
- H2O + Cyanoglycoside → D-Glucose + Cyanohydrin in the cytosol. Cyanoglycoside glucohydrolase (EC 3.2.1.21), encoded by NZ_CP036532_1_1730746_1729478.
- H2O + beta-Cellobiose → 2 beta-D-Glucose in the cytosol. cellobiose glucohydrolase (EC 3.2.1.21), encoded by NZ_CP036532_1_1730746_1729478.
- H2O + alpha-Cellobiose → 2 ALPHA-D-GLUCOSE in the cytosol. cellobiose glucohydrolase (EC 3.2.1.21), encoded by NZ_CP036532_1_1730746_1729478.
- H2O + Cyanoglycoside → beta-D-Glucose + Cyanohydrin in the cytosol. Cyanoglycoside glucohydrolase (EC 3.2.1.21), encoded by NZ_CP036532_1_1730746_1729478.
- H2O + Cyanoglycoside → Cyanohydrin + ALPHA-D-GLUCOSE in the cytosol. Cyanoglycoside glucohydrolase (EC 3.2.1.21), encoded by NZ_CP036532_1_1730746_1729478.
- H2O + beta-D-Glucosyl-2-coumarinate → beta-D-Glucose + 2-Coumarinate in the cytosol. beta-D-Glucosyl-2-coumarinate glucohydrolase (EC 3.2.1.21), encoded by NZ_CP036532_1_1730746_1729478.
- H2O + beta-D-Glucosyl-2-coumarinate → 2-Coumarinate + ALPHA-D-GLUCOSE in the cytosol. beta-D-Glucosyl-2-coumarinate glucohydrolase (EC 3.2.1.21), encoded by NZ_CP036532_1_1730746_1729478.
- H2O + Cellulose → beta-D-Glucose in the cytosol. 1,4-beta-D-Glucan glucohydrolase (EC 3.2.1.21), encoded by NZ_CP036532_1_1730746_1729478.
- 499 H2O + Cellulose-e0 → 500 D-Glucose in the extracellular space. Extracellular cellulose degradation (EC 3.2.1.21), encoded by NZ_CP036532_1_1730746_1729478.

Subsystem: linustatin bioactivation